Propanoate metabolism - Flavobacterium pectinovorum
KEGG pathway fpec00640
Organism: Flavobacterium pectinovorum (Prokaryotes > Bacteria > Bacteroidota > Flavobacterium)
Projected from a reference pathway through KEGG orthologs, so not all of it need apply to this organism.
Class: Metabolism > Carbohydrate metabolism

[Propanoyl-CoA metabolism, propanoyl-CoA => succinyl-CoA (module M00741, partly present)]
1) Propanoyl-CoA => (S)-Methylmalonyl-CoA. Reaction R01859. No gene is listed for this step.
2) (S)-Methylmalonyl-CoA <=> (R)-Methylmalonyl-CoA. (R)-Methylmalonyl-CoA <=> (S)-Methylmalonyl-CoA (R02765, EC 5.1.99.1). Catalysed by methylmalonyl-CoA/ethylmalonyl-CoA epimerase: mce (Q1W71_15605), Q1W71_19965.
3) (R)-Methylmalonyl-CoA <=> Succinyl-CoA (R00833, EC 5.4.99.2). Catalysed by methylmalonyl-CoA mutase: Q1W71_11505, scpA (Q1W71_11510).

[Further reactions]
- Propanoyl-CoA <=> Propenoyl-CoA. Propanoyl-CoA + Oxygen <=> Propenoyl-CoA + Hydrogen peroxide (R12356, EC 1.3.3.6). Catalysed by acyl-CoA oxidase: Q1W71_02020.
- (Z)-But-2-ene-1,2,3-tricarboxylate <=> (2S,3R)-3-Hydroxybutane-1,2,3-tricarboxylate. (2S,3R)-3-Hydroxybutane-1,2,3-tricarboxylate <=> (Z)-But-2-ene-1,2,3-tricarboxylate + H2O (R04425, EC 4.2.1.99). Catalysed by aconitate hydratase 2 / 2-methylisocitrate dehydratase: Q1W71_22500.
- Propanoyl-CoA <=> Propionyladenylate. Propionyladenylate + CoA <=> AMP + Propanoyl-CoA (R00926, EC 6.2.1.1). Catalysed by acetyl-CoA synthetase: acs (Q1W71_04685).
- Propionyladenylate <=> Propanoate. ATP + Propanoate <=> Diphosphate + Propionyladenylate (R01354, EC 6.2.1.1). Catalysed by acetyl-CoA synthetase: acs.
- Propanoyl phosphate <=> Propanoyl-CoA. Propanoyl-CoA + Orthophosphate <=> Propanoyl phosphate + CoA (R00921, EC 2.3.1.8). Catalysed by phosphate acetyltransferase: pta (Q1W71_01330).
- Thiamin diphosphate + 2-Oxobutanoate => 2-(alpha-Hydroxypropyl)thiamine diphosphate. 2-Oxobutanoate + Thiamin diphosphate <=> 2-(alpha-Hydroxypropyl)thiamine diphosphate + CO2 (R10996, EC 1.2.4.4). Catalysed by 2-oxoisovalerate dehydrogenase E1 component: Q1W71_04775.
- 2-(alpha-Hydroxypropyl)thiamine diphosphate + Enzyme N6-(lipoyl)lysine <=> Enzyme N6-(S-propyldihydrolipoyl)lysine + Thiamin diphosphate (R10997, EC 1.2.4.4). Catalysed by 2-oxoisovalerate dehydrogenase E1 component: Q1W71_04775.
- Enzyme N6-(dihydrolipoyl)lysine => Enzyme N6-(lipoyl)lysine. Enzyme N6-(dihydrolipoyl)lysine + NAD+ <=> Enzyme N6-(lipoyl)lysine + NADH + H+ (R07618, EC 1.8.1.4). Catalysed by dihydrolipoyl dehydrogenase: lpdA (Q1W71_03570), lpdA (Q1W71_09520), lpdA (Q1W71_23595).
- Propanoate <=> Propanoyl phosphate. ATP + Propanoate <=> ADP + Propanoyl phosphate (R01353, EC 2.7.2.1). Catalysed by acetate kinase: Q1W71_01335.
- Acetyl-CoA => Malonyl-CoA. ATP + Acetyl-CoA + HCO3- <=> ADP + Orthophosphate + Malonyl-CoA (R00742, EC 6.4.1.2). Catalysed by acetyl-CoA carboxylase, biotin carboxylase subunit: accC (Q1W71_15560); acetyl-CoA carboxylase carboxyl transferase subunit alpha: Q1W71_11670; acetyl-CoA carboxylase carboxyl transferase subunit beta: accD (Q1W71_19560); acetyl-CoA carboxylase biotin carboxyl carrier protein: accB (Q1W71_15565).
- Succinate <=> Succinyl-CoA. ATP + Succinate + CoA <=> ADP + Orthophosphate + Succinyl-CoA (R00405, EC 6.2.1.5). Catalysed by succinyl-CoA synthetase alpha subunit: sucD (Q1W71_04485); succinyl-CoA synthetase beta subunit: sucC (Q1W71_23800).
- Glycerone phosphate => Methylglyoxal. Glycerone phosphate <=> Methylglyoxal + Orthophosphate (R01016, EC 4.2.3.3). Catalysed by methylglyoxal synthase: Q1W71_08935.
- Methylglyoxal => Hydroxyacetone. Methylglyoxal + NADPH + H+ <=> Hydroxyacetone + NADP+ (R02528, EC 1.1.1.-). Catalysed by NADP-dependent alcohol dehydrogenase: Q1W71_16155.

[Compounds on the reference map, across all species]
Acetyl-CoA; Succinate; Thiamin diphosphate; Malonyl-CoA; Succinyl-CoA; beta-Alanine; Propanoyl-CoA; 2-Oxobutanoate; Glycerone phosphate; Propanoate; (S)-Lactate; 3-Oxopropanoate; (S)-Lactaldehyde; Propanal; Acrylic acid; Methylglyoxal; Propane-1,2-diol; (S)-Methylmalonyl-CoA; Propynoate; Lactoyl-CoA; Propenoyl-CoA; 3-Hydroxypropanoate; (R)-Methylmalonyl-CoA; Methylmalonate; 2-Methylcitrate; beta-Alanyl-CoA; Propanoyl phosphate; (Z)-But-2-ene-1,2,3-tricarboxylate; (2S,3R)-3-Hydroxybutane-1,2,3-tricarboxylate; Hydroxyacetone; 3-Hydroxypropionyl-CoA; Propane-1-ol; Propionyladenylate; 2-Hydroxybutanoic acid; 3-Oxopropionyl-CoA; (S)-Methylmalonate semialdehyde; Enzyme N6-(lipoyl)lysine; Enzyme N6-(dihydrolipoyl)lysine; 2-(alpha-Hydroxypropyl)thiamine diphosphate; Enzyme N6-(S-propyldihydrolipoyl)lysine; 2-Methyl-trans-aconitate

[Related pathways]
- Glycolysis / Gluconeogenesis; Citrate cycle (TCA cycle); Glycine, serine and threonine metabolism; Cysteine and methionine metabolism; Valine, leucine and isoleucine degradation; beta-Alanine metabolism; Pyruvate metabolism; C5-Branched dibasic acid metabolism; Pantothenate and CoA biosynthesis
